5-phospho-alpha-D-ribose 1-diphosphate biosynthesis in Sphingomonas spermidinifaciens

Class: Metabolic intermediate biosynthesis. Proteins placed by automatic annotation (unreviewed entries).

Sub-pathway: 5-phospho-alpha-D-ribose 1-diphosphate from D-ribose 5-phosphate (route I)
Step 1 of 1: ribose-phosphate diphosphokinase (EC 2.7.6.1). Genes: prs (COC42_12870, A0A2A4B3U3)
  D-ribose 5-phosphate + ATP = 5-phospho-alpha-D-ribose 1-diphosphate + AMP + H(+) [RHEA:15609]
